Organism: Acer truncatum
Source: MapMan bin assignment (PLAZA 5.0)

Plastidial (2):
Atru.chr7.37, Atru.chr6.1525

Endoplasmic reticulum (15):
Atru.chr1.1035 Atru.chr1.1231 Atru.chr1.1232 Atru.chr11.1886 Atru.chr11.2558 Atru.chr12.413 Atru.chr13.550 Atru.chr3.2745 Atru.chr5.2938 Atru.chr5.2939 Atru.chr5.3499 Atru.chr5.506 Atru.chr8.2214 Atru.chr8.2451 Atru.chr8.2460

Mitochondrial lysophosphatidate (4):
Atru.chr6.2089 Atru.chr13.1290 Atru.chr5.955 Atru.chr5.950

Diacylglycerol kinase (6):
Atru.chr2.2923 Atru.chr4.1115 Atru.chr6.1010 Atru.chr6.3085 Atru.chr7.560 Atru.chr9.406

Lyso-glycerophospholipid acyltransferase (2):
Atru.chr12.1777, Atru.chr1.2735

MapMan bin: Lipid metabolism > glycerolipid biosynthesis > phosphatidate
Identifier: 5.2.1
Parent bin: Lipid metabolism > glycerolipid biosynthesis
Child terms with annotated genes: Lipid metabolism > glycerolipid biosynthesis > phosphatidate > plastidial phosphatidate biosynthesis (2); Lipid metabolism > glycerolipid biosynthesis > phosphatidate > endoplasmic reticulum phosphatidate biosynthesis (15); Lipid metabolism > glycerolipid biosynthesis > phosphatidate > mitochondrial lysophosphatidate biosynthesis (4); Lipid metabolism > glycerolipid biosynthesis > phosphatidate > diacylglycerol kinase (6); Lipid metabolism > glycerolipid biosynthesis > phosphatidate > lyso-glycerophospholipid acyltransferase (2)
